CTP biosynthesis via salvage pathway in Kuraishia capsulata CBS 1993

Class: Pyrimidine metabolism. Proteins placed by automatic annotation (unreviewed entries).

Sub-pathway: CTP from cytidine
Step 1 of 3: uridine/cytidine kinase (EC 2.7.1.48). Genes: KUCA_T00002620001 (W6MNL9)
  cytidine + ATP = CMP + ADP + H(+) [RHEA:24674]
  uridine + ATP = UMP + ADP + H(+) [RHEA:16825]
